IL9 signaling
Bos taurus pathway, WikiPathways WP22
This pathway was inferred from Homo sapiens pathway WP22.gpml (WP22_r142069) with a 85.0% conversion rate.
Classified as: interleukin-9 signaling pathway; Interleukin mediated signaling pathway

IL-9 is a multifunctional cytokine, belonging to a family of cytokines. IL-9 was initially reported as a T cell growth factor in mice. It is now known to target multiple cell types. It plays an important role in the expansion and recruitment of mast cells in response to intestinal nematode infection or during autoimmune encephalomyelitis. It is also known to act on various cell types known to be involved in asthma including T cells, B cells, mast cells, eosinophils, neutrophils, and epithelial cells. IL-9 can promote the expression of TGF-beta in lipopolysaccharide-induced monocytes and macrophages. IL-9 is also known to play important roles in conditions including airway inflammation, EAE and parasitic infections. Mitogen-activated protein kinase pathway is activated transiently by IL-9, which in turn leads to the growth stimulation of hematopoietic cell lines. IL-9 signals through the heterodimeric receptor composed of a specific chain (IL-9R) and a gamma chain (IL2RG), which is shared between IL-2, IL-4, IL-7, IL15 and IL-21. The IL-9R and IL-2RG associates with JAK1 and JAK3 respectively. Receptor engagement results in JAK1- JAK3 cross phosphorylation and activation of the JAK proteins which leads to the activation of Signal transducer and activator of transcription (STAT-1, STAT-3 and STAT-5) and Insulin receptor substrate 1 and 2 (IRS1 and IRS2)/PI3K cascades. IL-9 stimulation also results in the activation of MEK/ERK signaling cascade.

Please access this pathway at NetSlim database.

If you use this pathway, please cite following paper:
Kandasamy, K., Mohan, S. S., Raju, R., Keerthikumar, S., Kumar, G. S. S., Venugopal, A. K., Telikicherla, D., Navarro, J. D., Mathivanan, S., Pecquet, C., Gollapudi, S. K., Tattikota, S. G., Mohan, S., Padhukasahasram, H., Subbannayya, Y., Goel, R., Jacob, H. K. C., Zhong, J., Sekhar, R., Nanjappa, V., Balakrishnan, L., Subbaiah, R., Ramachandra, Y. L., Rahiman, B. A., Prasad, T. S. K., Lin, J., Houtman, J. C. D., Desiderio, S., Renauld, J., Constantinescu, S. N., Ohara, O., Hirano, T., Kubo, M., Singh, S., Khatri, P., Draghici, S., Bader, G. D., Sander, C., Leonard, W. J. and Pandey, A. (2010). NetPath: A public resource of curated signal transduction pathways.  Genome Biology . 11:R3.

How the pathway is wired (the order is not curated; it follows the arrows of the diagram):
1. IL9R {P} leads to JAK1
2. JAK1 leads to JAK1
3. JAK1 leads to CDK9
4. CDK9 leads to GRB2
5. STAT1 {P} leads to STAT1
6. STAT1 leads to STAT1 {P} (dashed line)
7. STAT3 {P} leads to STAT3 {P} (dashed line)
8. IL2RG leads to JAK3
9. JAK3 leads to JAK3
10. MAP2K2 leads to MAPK1 {P} (dashed line)
11. STAT5B leads to STAT5B {P} (dashed line)

Members (17): STAT1, STAT5B, MAPK3, GRB2, STAT3, PIK3R2, STAT5A, CDK9, MAPK1, IL9, JAK3, IL2RG, MAP2K2, PIK3R1, JAK1, IL9R, MAP2K1

Diagram labels: LEGEND; mRNA; Protein; Enzyme complex; Protein-protein interaction; Leads to through unknown mechanism; Positive regulation of gene expression; Negative regulation of gene expression; Auto catalysis; Acetylation; Deacetylation; Phosphorylation; Dephosphorylation; Sumoylation; Desumoylation; Ubiquitination; Deubiquitination; Methylation; Demethylation; Palmitoylation; Proteolytic cleavage; Inhibition; Transport; Induced catalysis; Translocation; Plasma membrane; Cytoplasm; Extracellular; Endosome; Endoplasmic reticulum; Golgi apparatus; Mitochondrion; Nucleus
References:
- Kandasamy K et al. (2010) NetPath: a public resource of curated signal transduction pathways. Genome Biol. PMID 20067622